A KEGG organism pathway
Organism: Paenibacillus odorifer (Prokaryotes > Bacteria > Bacilli > Paenibacillus)
Genes are placed on KEGG's reference pathway by orthology. The organism may not use every step.

## Reactions
* L-Glutamate <=> Ammonia + 2-Oxoglutarate. L-Glutamate + NADP+ + H2O <=> 2-Oxoglutarate + Ammonia + NADPH + H+ (R00248, EC 1.4.1.13, 1.4.1.4). Catalysed by glutamate dehydrogenase (NADP+): PODO_29460; glutamate synthase (NADPH) large chain: PODO_04870; glutamate synthase (NADPH) small chain: PODO_16805, PODO_01625.
* L-Glutamine + 2-Oxoglutarate => L-Glutamate. 2 L-Glutamate + NADP+ <=> L-Glutamine + 2-Oxoglutarate + NADPH + H+ (R00114, EC 1.4.1.13). Catalysed by glutamate synthase (NADPH) large chain: PODO_04870; glutamate synthase (NADPH) small chain: PODO_16805, PODO_01625.
* L-Glutamate => L-Glutamine. ATP + L-Glutamate + Ammonia <=> ADP + Orthophosphate + L-Glutamine (R00253, EC 6.3.1.2). Catalysed by glutamine synthetase: PODO_16995, PODO_08530.
* L-Glutamine => Ammonia + L-Glutamate. L-Glutamine + H2O <=> L-Glutamate + Ammonia (R00256, EC 3.5.1.2, 6.3.5.5). Catalysed by carbamoyl-phosphate synthase large subunit: PODO_23185; phosphoribosylformylglycinamidine synthase subunit PurQ / glutaminase: PODO_03335.
* L-Glutamine => Carbamoyl phosphate. 2 ATP + L-Glutamine + HCO3- + H2O <=> 2 ADP + Orthophosphate + L-Glutamate + Carbamoyl phosphate (R00575, EC 6.3.5.5). Catalysed by carbamoyl-phosphate synthase large subunit: PODO_23185.
* 2-Oxoglutaramate => 2-Oxoglutarate. 2-Oxoglutaramate + H2O <=> 2-Oxoglutarate + Ammonia (R00269, EC 3.5.1.3). Catalysed by omega-amidase: PODO_02785.
* L-Glutamine => D-Glucosamine 6-phosphate. L-Glutamine + D-Fructose 6-phosphate <=> L-Glutamate + D-Glucosamine 6-phosphate (R00768, EC 2.6.1.16). Catalysed by glutamine---fructose-6-phosphate transaminase (isomerizing): PODO_27310.
* L-Glutamine => 5-Phosphoribosylamine. 5-Phosphoribosylamine + Diphosphate + L-Glutamate <=> L-Glutamine + 5-Phospho-alpha-D-ribose 1-diphosphate + H2O (R01072, EC 2.4.2.14). Catalysed by amidophosphoribosyltransferase: PODO_03345.
* Pyruvate => L-Alanine. L-Alanine + NAD+ + H2O <=> Pyruvate + Ammonia + NADH + H+ (R00396, EC 1.4.1.1). Catalysed by alanine dehydrogenase: PODO_01320.
* L-Alanine => Pyruvate. L-Alanine + Glyoxylate <=> Pyruvate + Glycine (R00369, EC 2.6.1.44). Catalysed by alanine-glyoxylate transaminase / (R)-3-amino-2-methylpropionate-pyruvate transaminase: PODO_02490.
* 2-Oxosuccinamate => Oxaloacetate. 2-Oxosuccinamate + H2O <=> Oxaloacetate + Ammonia (R00348, EC 3.5.1.3). Catalysed by omega-amidase: PODO_02785.
* L-Aspartate => Oxaloacetate. L-Aspartate + H2O + Oxygen <=> Oxaloacetate + Ammonia + Hydrogen peroxide (R00357, EC 1.4.3.16). Catalysed by L-aspartate oxidase: PODO_00360.
* L-Aspartate => Fumarate. L-Aspartate <=> Fumarate + Ammonia (R00490, EC 4.3.1.1). Catalysed by aspartate ammonia-lyase: aspA (PODO_17900).
* L-Aspartate <=> L-Asparagine. ATP + L-Aspartate + L-Glutamine + H2O <=> AMP + Diphosphate + L-Asparagine + L-Glutamate (R00578, EC 6.3.5.4). Catalysed by asparagine synthase (glutamine-hydrolysing): PODO_16000, PODO_24920.
* L-Aspartate => N6-(1,2-Dicarboxyethyl)-AMP. GTP + IMP + L-Aspartate <=> GDP + Orthophosphate + N6-(1,2-Dicarboxyethyl)-AMP (R01135, EC 6.3.4.4). Catalysed by adenylosuccinate synthase: PODO_13060, PODO_30440.
* N6-(1,2-Dicarboxyethyl)-AMP => Fumarate. N6-(1,2-Dicarboxyethyl)-AMP <=> Fumarate + AMP (R01083, EC 4.3.2.2). Catalysed by adenylosuccinate lyase: PODO_03320.
* L-Aspartate => N-Carbamoyl-L-aspartate. Carbamoyl phosphate + L-Aspartate <=> Orthophosphate + N-Carbamoyl-L-aspartate (R01397, EC 2.1.3.2). Catalysed by aspartate carbamoyltransferase catalytic subunit: PODO_23200.
* L-Aspartate => N-(L-Arginino)succinate. ATP + L-Citrulline + L-Aspartate <=> AMP + Diphosphate + N-(L-Arginino)succinate (R01954, EC 6.3.4.5). Catalysed by argininosuccinate synthase: PODO_28410.
* N-(L-Arginino)succinate => Fumarate. N-(L-Arginino)succinate <=> Fumarate + L-Arginine (R01086, EC 4.3.2.1). Catalysed by argininosuccinate lyase: PODO_28405.

This pathway is Alanine, aspartate and glutamate metabolism - Paenibacillus odorifer.
KEGG pathway pod00250
Class: Metabolism > Amino acid metabolism
